Complex: Predicted complex BACE1-KLRC3-NMS
Organism: Homo sapiens
Complex Portal accession: CPX-24906

Components:
1. BACE1 (Beta-secretase 1, UniProt P56817)
2. KLRC3 (NKG2-E type II integral membrane protein, UniProt Q07444)
3. NMS (Neuromedin-S, UniProt Q5H8A3)

hu.MAP: huMAP3_11444.1
Evidence: machine learning method evidence used in automatic assertion (ECO:0008004)